Organism: Nitrincola nitratireducens. Proteins placed by automatic annotation (unreviewed entries).

Other members. Genes: D791_02079 (W9V204)

Pathway: nitrate reduction (assimilation) (nitrogen metabolism) in Nitrincola nitratireducens.
